XMP biosynthesis via salvage pathway in Jannaschia aquimarina

Class: Purine metabolism. Proteins placed by automatic annotation (unreviewed entries).

Sub-pathway: XMP from xanthine
Step 1 of 1: xanthine phosphoribosyltransferase (EC 2.4.2.22); hypoxanthine phosphoribosyltransferase (EC 2.4.2.8). Genes: gpt (jaqu_24560, A0A0D1EDL1)
  XMP + diphosphate = xanthine + 5-phospho-alpha-D-ribose 1-diphosphate [RHEA:10800]
  IMP + diphosphate = hypoxanthine + 5-phospho-alpha-D-ribose 1-diphosphate [RHEA:17973]
  GMP + diphosphate = guanine + 5-phospho-alpha-D-ribose 1-diphosphate [RHEA:25424]
